One subsystem of AGORA2 Paeniclostridium sordellii SSCC18392, a genome-scale metabolic model of Paeniclostridium sordellii SSCC18392, version 2.01: 7 reactions and 5 genes.
Reactions are grouped by the subsystem they have in other AGORA2 strains.

- (S)-3-hydroxybutanoyl-CoA(4-) ⇌ (R)-3-hydroxybutanoyl-CoA(4-) in the cytoplasm. (S)-3-Hydroxybutanoyl-coa[c] 3-epimerase (EC 5.1.2.3), no gene assigned.
- crotonoyl-CoA(4-) + proton + Nicotinamide adenine dinucleotide - reduced → Butanoyl-CoA + Nicotinamide adenine dinucleotide in the cytoplasm. acyl-CoA dehydrogenase (butanoyl-CoA), encoded by Paeniclostridium_sordellii_SSCC18392__.RAST.CDS.2849.
- crotonoyl-CoA(4-) + Oxidized ferredoxin + 2 proton + 2 Nicotinamide adenine dinucleotide - reduced ⇌ Butanoyl-CoA + Reduced ferredoxin + 2 Nicotinamide adenine dinucleotide in the cytoplasm. Conversion of crotonoyl-CoA to butyryl-CoA by Bcd-Etf complex, no gene assigned.
- Butanoyl-CoA + hydrogenphosphate ⇌ Butanoyl phosphate + Coenzyme A in the cytoplasm. Phosphate butyryltransferase (EC 2.3.1.19), encoded by Paeniclostridium_sordellii_SSCC18392__.RAST.CDS.3234 or Paeniclostridium_sordellii_SSCC18392__.RAST.CDS.2902.
- ATP + Butyrate ⇌ ADP + Butanoyl phosphate in the cytoplasm. Butyrate kinase, reversible (EC 2.7.2.7), encoded by Paeniclostridium_sordellii_SSCC18392__.RAST.CDS.2408 or Paeniclostridium_sordellii_SSCC18392__.RAST.CDS.3233.
- Reduced ferredoxin [cytoplasm] + Nicotinamide adenine dinucleotide [cytoplasm] ⇌ Oxidized ferredoxin [cytoplasm] + proton [extracellular] + Nicotinamide adenine dinucleotide - reduced [cytoplasm]. Ferredoxin:NAD oxidoreductase, generating a proton motive force (EC 1.18.1.3), no gene assigned.
- Hydroxymethylglutaryl-CoA → Acetoacetate + Acetyl-CoA in the cytoplasm. Hydroxymethylglutaryl-CoA lyase (EC 4.1.3.4), no gene assigned.

Subsystem: Butanoate metabolism